Organism: Vibrio tetraodonis subsp. pristinus. Proteins placed by automatic annotation (unreviewed entries).

Sub-pathway: L-ectoine from L-aspartate 4-semialdehyde
Step 1 of 3: diaminobutyrate--2-oxoglutarate transaminase (EC 2.6.1.76). Genes: ectB (GTG28_13630, A0A6L8M365)
  L-2,4-diaminobutanoate + 2-oxoglutarate = L-aspartate 4-semialdehyde + L-glutamate [RHEA:11160]

Pathway: ectoine biosynthesis (amine and polyamine biosynthesis) in Vibrio tetraodonis subsp. pristinus.
